1914243.6 (emmamglass/ProbioticsAndWomensHealth): Glycolysis / Gluconeogenesis
Organism: Citrobacter europaeus
36 reactions and 91 genes.
The model file names no subsystems; reactions are grouped by the subsystem or pathway that their identifiers have in BiGG, VMH, KEGG or MetaCyc, so a group may be only a fragment of its pathway.
Gene identifiers with a prefix, such as bpe:BP0379, appear to be sequence matches in KEGG and can belong to other species.

1. (S)-Lactate:NAD+ oxidoreductase, EC 1.1.1.27
   L-Lactate + NAD <=> NADH + Pyruvate + H+  (cytosol)
   Genes: bpe:BP0379

2. pyruvate dehydrogenase E1 component alpha subunit, EC 1.2.4.1, 2.2.1.6, 4.1.1.1
   Pyruvate + TPP + H+ => CO2 + 2-Hydroxyethyl-ThPP  (cytosol)
   Genes: cbra:A6J81_16970 or cbra:A6J81_12810 or cko:CKO_03300 or cbra:A6J81_13000 or msa:Mycsm_04004 or cbra:A6J81_17420 or cbra:A6J81_17415 or cbra:A6J81_16965 or rub:GBA63_11955

3. 2-(alpha-Hydroxyethyl)thiamine diphosphate:lipoamide, EC 1.2.4.1
   Lipoamide + 2-Hydroxyethyl-ThPP <=> TPP + S-Acetyldihydrolipoamide  (cytosol)
   Genes: cbra:A6J81_12810

4. DIHYDLIPACETRANS-RXN, EC 2.3.1.12
   Dihydrolipoamide + Acetyl-CoA <=> CoA + S-Acetyldihydrolipoamide  (cytosol)
   Genes: cbra:A6J81_12805

5. ATP:pyruvate 2-O-phosphotransferase, EC 2.7.1.40
   ADP + Phosphoenolpyruvate + H+ <=> ATP + Pyruvate  (cytosol)
   Genes: cbra:A6J81_03080 or cbra:A6J81_01825

6. pyruvate synthase, EC 1.2.7.-, 1.2.7.1
   CoA + Pyruvate + 2 Oxidizedferredoxin <=> CO2 + Acetyl-CoA + H+ + 2 Reducedferredoxin  (cytosol)
   Genes: cbra:A6J81_04940

7. Acetate--Coa Ligase (Adp-Forming), EC 6.2.1.13
   ATP + CoA + Acetate <=> ADP + Phosphate + Acetyl-CoA  (cytosol)
   Genes: tag:Tagg_0726

8. ALCOHOL-DEHYDROG-RXN, EC 1.1.1.1, 1.1.1.71
   Ethanol + NAD <=> Acetaldehyde + NADH + H+  (cytosol)
   Genes: bpt:Bpet3517 or reh:H16_B1699 or cbra:A6J81_24095 or cbra:A6J81_04770 or trb:HB776_05105 or ome:OLMES_4058 or snz:DC008_01095 or cif:AL515_02150 or cbra:A6J81_17990 or hya:HY04AAS1_1631 or cbra:A6J81_05800

9. Aldehyde Dehydrogenase, Putative / Antiquitin, Putative, EC 1.2.1.3, 1.2.1.4, 1.2.1.5
   H2O + NADP + Acetaldehyde <=> NADPH + Acetate + 2 H+  (cytosol)
   Genes: cfd:CFNIH1_05565

10. Acetyl-Coa Synthetase, EC 6.2.1.1
   ATP + CoA + Acetate => PPi + AMP + Acetyl-CoA + H+  (cytosol)
   Genes: lok:Loa_02491 or hyb:Q5W_03760 or cbra:A6J81_15220

11. Alpha-D-Glucose-1-Phosphate Phosphohydrolase, EC 3.1.3.10
   H2O + Glucose-1-phosphate => Phosphate + ALPHA-D-GLUCOSE  (cytosol)
   Genes: cbra:A6J81_07595 or cbra:A6J81_16380

12. ATP:alpha-D-glucose 6-phosphotransferase, EC 2.7.1.1, 2.7.1.2
   ALPHA-D-GLUCOSE + ATP <=> 6-O-phosphonato-alpha-D-glucopyranose + ADP + H+  (cytosol)
   Genes: myl:C3E77_01360 or pmo:Pmob_0855 or cbra:A6J81_24400 or rgu:A4W93_04245 or jal:BZG29_12375 or rdp:RD2015_3675 or caba:SBC2_11180 or plw:D5F53_09795 or vne:CFK40_09530 or aon:DEH84_11885 or bcai:K788_0008483 or tmm:Tmari_1477

13. RXN-6182, EC 5.3.1.9
   6-O-phosphonato-alpha-D-glucopyranose <=> 6-O-phosphonato-beta-D-fructofuranose  (cytosol)
   Genes: cbra:A6J81_13280 or cbra:A6J81_13285 or vei:Veis_4222 or cyo:CD187_22445

14. 6-phosphofructokinase, EC 2.7.1.11
   ATP + 6-O-phosphonato-beta-D-fructofuranose <=> 1,6-di-O-phosphonato-beta-D-fructofuranose + ADP + H+  (cytosol)
   Genes: cbra:A6J81_02795 or cbra:A6J81_16150

15. D-fructose 1,6-diphosphatase, EC 3.1.3.11
   H2O + 1,6-di-O-phosphonato-beta-D-fructofuranose <=> Phosphate + 6-O-phosphonato-beta-D-fructofuranose  (cytosol)
   Genes: cbra:A6J81_16105 or cbra:A6J81_21390 or cbra:A6J81_14305

16. 1,6-Diphosphofructose aldolase, EC 4.1.2.13
   1,6-di-O-phosphonato-beta-D-fructofuranose <=> Glycerone-phosphate + Glyceraldehyde3-phosphate  (cytosol)
   Genes: cbra:A6J81_15160 or cbra:A6J81_17665 or cbra:A6J81_17660 or cbra:A6J81_00540 or cbra:A6J81_21440

17. Triosephosphate Isomerase, EC 5.3.1.1
   Glyceraldehyde3-phosphate <=> Glycerone-phosphate  (cytosol)
   Genes: cbra:A6J81_16125

18. 3-phosphoglyceraldehyde dehydrogenase, EC 1.2.1.12, 1.2.1.59
   NAD + Phosphate + Glyceraldehyde3-phosphate <=> 1,3-Bisphospho-D-glycerate + NADH + H+  (cytosol)
   Genes: cfd:CFNIH1_16055 or cbra:A6J81_04810

19. 3-PGK, EC 2.7.2.3
   ATP + 3-Phosphoglycerate <=> ADP + 1,3-Bisphospho-D-glycerate  (cytosol)
   Genes: cbra:A6J81_21435 or dsd:GD606_04755

20. Protein-N(pai)-phosphohistidine:sugar N(pai)-phosphotransferase, EC 2.7.1.69
   Protein N-pros-phosphohistidine + ALPHA-D-GLUCOSE <=> Protein histidine + 6-O-phosphonato-alpha-D-glucopyranose  (cytosol)
   Genes: cbra:A6J81_03690 or cfd:CFNIH1_15510 or sty:STY2670 or cbra:A6J81_22180

21. Protein-N(pai)-phosphohistidine:sugar N(pai)-phosphotransferase, EC 2.7.1.69
   Salicin + Protein N-pros-phosphohistidine <=> Salicin-6P + Protein histidine  (cytosol)
   Genes: sty:STY2670 or cbra:A6J81_22650

22. Salicin 6-phosphate glucohydrolase, EC 3.2.1.86
   Salicin-6P + H2O <=> Saligenin + beta-D-Glucose 6-phosphate  (cytosol)
   Genes: cyo:CD187_13555 or cbra:A6J81_21570 or cbra:A6J81_17480 or cbra:A6J81_22645 or cbra:A6J81_23905

23. Glucose-6-Phosphate Isomerase, EC 5.1.3.15, 5.3.1.9
   D-glucose-6-phosphate <=> beta-D-Glucose 6-phosphate  (cytosol)
   Genes: splb:SFPGR_17730 or cbra:A6J81_13280 or cbra:A6J81_13285 or vei:Veis_4222 or srh:BAY15_0072 or cbra:A6J81_02490 or cyo:CD187_22445

24. Glucokinase, EC 2.7.1.1, 2.7.1.2
   beta-D-Glucose + ATP <=> ADP + H+ + beta-D-Glucose 6-phosphate  (cytosol)
   Genes: myl:C3E77_01360 or pmo:Pmob_0855 or cbra:A6J81_24400 or rgu:A4W93_04245 or jal:BZG29_12375 or rdp:RD2015_3675 or caba:SBC2_11180 or plw:D5F53_09795 or vne:CFK40_09530 or aon:DEH84_11885 or bcai:K788_0008483 or tmm:Tmari_1477

25. Glucose-6-Phosphate Isomerase, EC 5.3.1.9
   beta-D-Glucose 6-phosphate <=> D-fructose-6-phosphate  (cytosol)
   Genes: cbra:A6J81_13280 or cbra:A6J81_13285 or vei:Veis_4222 or cyo:CD187_22445

26. Arbutin 6-phosphate glucohydrolase, EC 3.2.1.86
   Arbutin-6P + H2O <=> Quinol + beta-D-Glucose 6-phosphate  (cytosol)
   Genes: cyo:CD187_13555 or cbra:A6J81_21570 or cbra:A6J81_17480 or cbra:A6J81_22645 or cbra:A6J81_23905

27. Protein-N(pai)-phosphohistidine:sugar N(pai)-phosphotransferase, EC 2.7.1.69
   Ursin + Protein N-pros-phosphohistidine <=> Arbutin-6P + Protein histidine  (cytosol)
   Genes: sty:STY2670 or cbra:A6J81_22650

28. Phosphoglucomutase, EC 5.4.2.2, 5.4.2.5
   Glucose-1-phosphate <=> D-glucose-6-phosphate  (cytosol)
   Genes: stur:STURON_00823 or cbra:A6J81_09660

29. Aldose 1-epimerase, EC 5.1.3.3
   D-Glucose <=> beta-D-Glucose  (cytosol)
   Genes: cbra:A6J81_09220 or cwe:CO701_21350 or cbra:A6J81_23635

30. Ethanol:Cytochrome C Oxidoreductase, EC 1.1.2.8
   Pyrroloquinoline-quinone + Ethanol => Acetaldehyde + PQQH2  (cytosol)
   Genes: sacg:FDZ84_00605

31. Itp:Oxaloacetate Carboxy-Lyase (Adding Itp; Phosphoenolpyruvate-Forming), EC 4.1.1.32
   Oxaloacetate + ITP => CO2 + Phosphoenolpyruvate + IDP  (cytosol)
   Genes: tbz:BK011_03200

32. Gtp:Oxaloacetate Carboxy-Lyase (Adding Gtp;Phosphoenolpyruvate-Forming), EC 4.1.1.32
   Oxaloacetate + GTP <=> CO2 + GDP + Phosphoenolpyruvate  (cytosol)
   Genes: tbz:BK011_03200

33. 14-3-2-protein, EC 4.2.1.11
   2-Phospho-D-glycerate <=> H2O + Phosphoenolpyruvate  (cytosol)
   Genes: pfla:Pflav_081640 or cfd:CFNIH1_00835

34. ATP:oxaloacetate carboxy-lyase (transphosphorylating), EC 4.1.1.49
   ATP + Oxaloacetate <=> ADP + CO2 + Phosphoenolpyruvate  (cytosol)
   Genes: cbra:A6J81_18905

35. 2-Phospho-D-glycerate 2,3-phosphomutase, EC 5.4.2.1, 5.4.2.11, 5.4.2.12
   3-Phosphoglycerate <=> 2-Phospho-D-glycerate  (cytosol)
   Genes: cbra:A6J81_13485 or cbra:A6J81_09225 or cbra:A6J81_17880 or bco:Bcell_0229

36. Enzyme N6-(Dihydrolipoyl)Lysine:Nad+ Oxidoreductase; Dihydrolipoyl Dehydrogenase, EC 1.8.1.4
   NAD + Dihydrolipoamide-E <=> NADH + H+ + Enzyme N6-(lipoyl)lysine  (cytosol)
   Genes: cbra:A6J81_12800